Coenzyme metabolism > S-adenosyl methionine (SAM) cycle > S-adenosyl methionine synthetase
Actinidia chinensis, MapMan bin assignment (PLAZA 5.0)

Identifier: 7.3.1
Parent bin: Coenzyme metabolism > S-adenosyl methionine (SAM) cycle

Genes assigned to this bin (6):
Actinidia02543, Actinidia16902, Actinidia26661, Actinidia28909, Actinidia32488, Actinidia35492
